Ubiquinone biosynthesis in Cynoglossus semilaevis

Class: Cofactor biosynthesis. Proteins placed by automatic annotation (unreviewed entries).

Member: 3-demethylubiquinol 3-O-methyltransferase (EC 2.1.1.64); polyprenyldihydroxybenzoate methyltransferase (EC 2.1.1.114). Genes: COQ3 (A0A3P8VGL9)
  a 3-demethylubiquinol + S-adenosyl-L-methionine = a ubiquinol + S-adenosyl-L-homocysteine + H(+) [RHEA:44380]
  a 3-demethylubiquinone + S-adenosyl-L-methionine = a ubiquinone + S-adenosyl-L-homocysteine [RHEA:81215]
  a 3,4-dihydroxy-5-(all-trans-polyprenyl)benzoate + S-adenosyl-L-methionine = a 4-hydroxy-3-methoxy-5-(all-trans-polyprenyl)benzoate + S-adenosyl-L-homocysteine + H(+) [RHEA:44452]
Member: 4-hydroxybenzoate polyprenyltransferase (EC 2.5.1.39). Genes: COQ2 (A0A3P8WEG1)
  an all-trans-polyprenyl diphosphate + 4-hydroxybenzoate = a 4-hydroxy-3-(all-trans-polyprenyl)benzoate + diphosphate [RHEA:44504]
  all-trans-decaprenyl diphosphate + 4-hydroxybenzoate = 4-hydroxy-3-(all-trans-decaprenyl)benzoate + diphosphate [RHEA:44564]
  all-trans-nonaprenyl diphosphate + 4-hydroxybenzoate = 4-hydroxy-3-(all-trans-nonaprenyl)benzoate + diphosphate [RHEA:17709]
Member: 4-hydroxybenzoate polyprenyltransferase (EC 2.5.1.39). Genes: ENSCSEG00000004896.1 (A0A3P8V3A2)
  all-trans-decaprenyl diphosphate + 4-hydroxybenzoate = 4-hydroxy-3-(all-trans-decaprenyl)benzoate + diphosphate [RHEA:44564]
  menadiol + (2E,6E,10E)-geranylgeranyl diphosphate = menaquinol-4 + diphosphate [RHEA:74083]
Member: 3-demethoxyubiquinol 3-hydroxylase (EC 1.14.99.60). Genes: COQ7 (A0A3P8VSA2)
  a 5-methoxy-2-methyl-3-(all-trans-polyprenyl)benzene-1,4-diol + AH2 + O2 = a 3-demethylubiquinol + A + H2O [RHEA:50908]
Member: 4-hydroxy-3-methoxy-5-polyprenylbenzoate decarboxylase (EC 4.1.1.130). Genes: COQ4 (A0A3P8WN18)
  a 4-hydroxy-3-methoxy-5-(all-trans-polyprenyl)benzoate + H(+) = a 2-methoxy-6-(all-trans-polyprenyl)phenol + CO2 [RHEA:81179]
Member: 2-methoxy-6-polyprenylphenol 4-hydroxylase (EC 1.14.15.46); 4-hydroxy-3-polyprenylbenzoate 5-hydroxylase (EC 1.14.15.45). Genes: COQ6 (A0A3P8UDK9)
  a 2-methoxy-6-(all-trans-polyprenyl)phenol + 2 reduced [2Fe-2S]-[ferredoxin] + O2 + 2 H(+) = a 2-methoxy-6-(all-trans-polyprenyl)benzene-1,4-diol + 2 oxidized [2Fe-2S]-[ferredoxin] + H2O [RHEA:81183]
  a 4-hydroxy-3-(all-trans-polyprenyl)benzoate + 2 reduced [2Fe-2S]-[ferredoxin] + O2 + 2 H(+) = a 3,4-dihydroxy-5-(all-trans-polyprenyl)benzoate + 2 oxidized [2Fe-2S]-[ferredoxin] + H2O [RHEA:81195]
Other members. Genes: ENSCSEG00000001691.1 (A0A3P8UQP7), COQ8A (A0A3P8WT90)
